A KEGG organism pathway
Organism: Methanobrevibacter sp. YE315 (Prokaryotes > Archaea > Methanobacteriota > Methanobrevibacter)
Projected from a reference pathway through KEGG orthologs, so not all of it need apply to this organism.

Reactions:
- D-Glutamine => D-Glutamate. D-Glutamine + H2O <=> D-Glutamate + Ammonia (R01579, EC 3.5.1.2). Catalysed by phosphoribosylformylglycinamidine synthase subunit PurQ / glutaminase: TL18_06805.
- D-Glutamate => UDP-N-acetylmuramoyl-L-alanyl-D-glutamate. ATP + UDP-N-acetylmuramoyl-L-alanine + D-Glutamate <=> ADP + Orthophosphate + UDP-N-acetylmuramoyl-L-alanyl-D-glutamate (R02783, EC 6.3.2.9). Catalysed by UDP-N-acetylmuramoylalanine--D-glutamate ligase: TL18_05620.
- LL-2,6-Diaminoheptanedioate <=> meso-2,6-Diaminoheptanedioate (R02735, EC 5.1.1.7). Catalysed by diaminopimelate epimerase: TL18_00760.
- meso-2,6-Diaminoheptanedioate => L-Lysine. meso-2,6-Diaminoheptanedioate <=> L-Lysine + CO2 (R00451, EC 4.1.1.20). Catalysed by diaminopimelate decarboxylase: TL18_00755.

This pathway is D-Amino acid metabolism - Methanobrevibacter sp. YE315.
KEGG pathway meye00470
Class: Metabolism > Metabolism of other amino acids
